One subsystem of EMBL GEMs Endozoicomonas numazuensis DSM 25634, a genome-scale metabolic model of Endozoicomonas numazuensis DSM 25634: 3 reactions and 2 genes.
The model file names no subsystems; reactions are grouped by the subsystem or pathway that their identifiers have in BiGG, VMH, KEGG or MetaCyc, so a group may be only a fragment of its pathway.

1. Decaprenyl synthase, EC 2.5.1.91
   Farnesyl diphosphate + 7 Isopentenyl diphosphate => 7 Diphosphate + All trans Decaprenyl diphosphate  (cytosol)
   Genes: WP_051785885.1

2. Undecaprenyl-diphosphate synthase
   Isopentenyl diphosphate + All trans Decaprenyl diphosphate => Diphosphate + Undecaprenyl diphosphate  (cytosol)
   Genes: WP_051785885.1

3. 2C-methyl-D-erythritol 2,4 cyclodiphosphate dehydratase
   2-C-methyl-D-erythritol 2,4-cyclodiphosphate + H+ => 1-hydroxy-2-methyl-2-(E)-butenyl 4-diphosphate + H2O  (cytosol)
   Genes: WP_034839000.1

Subsystem: Polyprenyl Metabolism